Protein neddylation in Orthonyx spaldingii

Class: Protein modification. Proteins placed by automatic annotation (unreviewed entries).

Other members. Genes: Nae1 (ORTSPA_R00743, A0A7K8G054), Uba3 (ORTSPA_R13544, A0A7K8GI64)
